Pathway: Pentose phosphate pathway - Phalaenopsis equestris
KEGG pathway peq00030
Organism: Phalaenopsis equestris (Eukaryotes > Plants > Monocots > Orchid family)
The steps and any description are KEGG's general ones. This genome's genes are matched to them by orthology.
Class: Metabolism > Carbohydrate metabolism

The pentose phosphate pathway is a process of glucose turnover that produces NADPH as reducing equivalents and pentoses as essential parts of nucleotides. There are two different phases in the pathway. One is irreversible oxidative phase in which glucose-6P is converted to ribulose-5P by oxidative decarboxylation, and NADPH is generated. The other is reversible non-oxidative phase in which phosphorylated sugars are interconverted to generate xylulose-5P, ribulose-5P, and ribose-5P. Phosphoribosyl pyrophosphate (PRPP) formed from ribose-5P is an activated compound used in the biosynthesis of histidine and purine/pyrimidine nucleotides. This pathway map also shows the Entner-Doudoroff pathway where 6-P-gluconate is dehydrated and then cleaved into pyruvate and glyceraldehyde-3P.

Pentose phosphate pathway, non-oxidative phase, fructose-6P => ribose-5P (module M00007, complete in this genome):
1. D-Fructose 6-phosphate + D-Glyceraldehyde 3-phosphate <=> D-Erythrose 4-phosphate + D-Xylulose 5-phosphate (R01067, EC 2.2.1.1). Catalysed by transketolase: 110028778, 110028786, 110029488, 110036224.
2. D-Erythrose 4-phosphate + D-Fructose 6-phosphate <=> Sedoheptulose 7-phosphate + D-Glyceraldehyde 3-phosphate. Sedoheptulose 7-phosphate + D-Glyceraldehyde 3-phosphate <=> D-Erythrose 4-phosphate + D-Fructose 6-phosphate (R08575, EC 2.2.1.2). Catalysed by transaldolase: 110025362, 110035498, 110039401.
3. Sedoheptulose 7-phosphate + D-Glyceraldehyde 3-phosphate <=> D-Ribose 5-phosphate + D-Xylulose 5-phosphate (R01641, EC 2.2.1.1). Catalysed by transketolase: 110028778, 110028786, 110029488, 110036224.
4. D-Xylulose 5-phosphate <=> D-Ribulose 5-phosphate. D-Ribulose 5-phosphate <=> D-Xylulose 5-phosphate (R01529, EC 5.1.3.1). Catalysed by ribulose-phosphate 3-epimerase: 110024844, 110028925.
5. D-Ribulose 5-phosphate <=> D-Ribose 5-phosphate. D-Ribose 5-phosphate <=> D-Ribulose 5-phosphate (R01056, EC 5.3.1.6). Catalysed by ribose 5-phosphate isomerase A: 110024323, 110031421, 110034605, 110038185, 110038334.

Pentose phosphate pathway (Pentose phosphate cycle) (module M00004, partly present):
1. beta-D-Glucose 6-phosphate => D-Glucono-1,5-lactone 6-phosphate. beta-D-Glucose 6-phosphate + NADP+ <=> D-Glucono-1,5-lactone 6-phosphate + NADPH + H+ (R02736, EC 1.1.1.363, 1.1.1.49). Catalysed by glucose-6-phosphate 1-dehydrogenase: 110018775, 110019543, 110022592. Alternatively: beta-D-Glucose 6-phosphate + NAD+ <=> D-Glucono-1,5-lactone 6-phosphate + NADH + H+ (R10907, EC 1.1.1.363). Catalysed by glucose-6-phosphate 1-dehydrogenase: 110018775, 110019543, 110022592.
2. D-Glucono-1,5-lactone 6-phosphate => 6-Phospho-D-gluconate. D-Glucono-1,5-lactone 6-phosphate + H2O <=> 6-Phospho-D-gluconate (R02035, EC 3.1.1.31). Catalysed by 6-phosphogluconolactonase: 110017823, 110021975, 110025967, 110039294, 110039557.
3. 6-Phospho-D-gluconate => D-Ribulose 5-phosphate. Reaction R01528 or R10221. No gene is listed for this step.
4. D-Ribulose 5-phosphate <=> D-Xylulose 5-phosphate. Reaction R01529 (110024844, 110028925), as in step 4 of module M00007.
5. From the product of step 3: D-Ribulose 5-phosphate <=> D-Ribose 5-phosphate. Reaction R01056 (110024323, 110031421, 110034605, 110038185, 110038334), as in step 5 of module M00007.
6. D-Ribose 5-phosphate + D-Xylulose 5-phosphate <=> Sedoheptulose 7-phosphate + D-Glyceraldehyde 3-phosphate. Reaction R01641 (110028778, 110028786, 110029488, 110036224), as in step 3 of module M00007.
7. Sedoheptulose 7-phosphate + D-Glyceraldehyde 3-phosphate <=> D-Erythrose 4-phosphate + D-Fructose 6-phosphate. Reaction R08575 (110025362, 110035498, 110039401), as in step 2 of module M00007.
8. D-Erythrose 4-phosphate + D-Xylulose 5-phosphate <=> D-Fructose 6-phosphate + D-Glyceraldehyde 3-phosphate. Reaction R01067 (110028778, 110028786, 110029488, 110036224), as in step 1 of module M00007.
9. D-Fructose 6-phosphate <=> alpha-D-Glucose 6-phosphate. alpha-D-Glucose 6-phosphate <=> D-Fructose 6-phosphate (R13199, EC 5.3.1.9). Catalysed by glucose-6-phosphate isomerase: 110031398, 110037020.
10. alpha-D-Glucose 6-phosphate <=> beta-D-Glucose 6-phosphate (R02739, EC 5.3.1.9). Catalysed by glucose-6-phosphate isomerase: 110031398, 110037020.

Further reactions:
  D-Fructose 6-phosphate => D-Fructose 1,6-bisphosphate. ATP + D-Fructose 6-phosphate <=> ADP + D-Fructose 1,6-bisphosphate (R00756, EC 2.7.1.11). Catalysed by 6-phosphofructokinase 1: 110023658, 110026975, 110029038, 110029954, 110038928.
  D-Fructose 1,6-bisphosphate <=> D-Glyceraldehyde 3-phosphate. D-Fructose 1,6-bisphosphate <=> Glycerone phosphate + D-Glyceraldehyde 3-phosphate (R01068, EC 4.1.2.13). Catalysed by fructose-bisphosphate aldolase, class I: 110022438, 110022441, 110026899, 110027765, 110028335.
  D-Ribose 5-phosphate <=> 5-Phospho-alpha-D-ribose 1-diphosphate. ATP + D-Ribose 5-phosphate <=> AMP + 5-Phospho-alpha-D-ribose 1-diphosphate (R01049, EC 2.7.6.1). Catalysed by ribose-phosphate pyrophosphokinase: 110030049.
  D-Glyceraldehyde 3-phosphate => 3-Phospho-D-glycerate. D-Glyceraldehyde 3-phosphate + NADP+ + H2O <=> 3-Phospho-D-glycerate + NADPH + H+ (R01058, EC 1.2.1.9). Catalysed by glyceraldehyde-3-phosphate dehydrogenase (NADP+): 110023429.
  D-Fructose 6-phosphate <=> D-Fructose 1,6-bisphosphate. Diphosphate + D-Fructose 6-phosphate <=> Orthophosphate + D-Fructose 1,6-bisphosphate (R00764, EC 2.7.1.90). Catalysed by diphosphate-dependent phosphofructokinase: 110027033, 110031632, 110036627, 110037096.
  D-Fructose 1,6-bisphosphate => D-Fructose 6-phosphate. D-Fructose 1,6-bisphosphate + H2O <=> D-Fructose 6-phosphate + Orthophosphate (R00762, EC 3.1.3.11). Catalysed by fructose-1,6-bisphosphatase I: 110018294, 110025886, 110030272.
  alpha-D-Glucose 6-phosphate <=> beta-D-Fructose 6-phosphate (R02740, EC 5.3.1.9). Catalysed by glucose-6-phosphate isomerase: 110031398, 110037020.
  D-Gluconic acid => 6-Phospho-D-gluconate. ATP + D-Gluconic acid <=> ADP + 6-Phospho-D-gluconate (R01737, EC 2.7.1.12). Catalysed by gluconokinase: 110025691.
  D-Ribose <=> D-Ribose 5-phosphate. ATP + D-Ribose <=> ADP + D-Ribose 5-phosphate (R01051, EC 2.7.1.15). Catalysed by ribokinase: 110020539, 110038156.
  alpha-D-Ribose 1-phosphate <=> D-Ribose 5-phosphate (R01057, EC 5.4.2.2). Catalysed by phosphoglucomutase: 110026286, 110028533.
  Deoxyribose <=> 2-Deoxy-D-ribose 5-phosphate. 2-Deoxy-D-ribose 5-phosphate + ADP <=> Deoxyribose + ATP (R02750, EC 2.7.1.15). Catalysed by ribokinase: 110020539, 110038156.

Modules complete in this genome:
  PRPP biosynthesis, ribose-5P => PRPP (M00005)
  Pentose phosphate pathway, non-oxidative phase, fructose-6P => ribose-5P (M00007)
